Gluconeogenesis in Stackebrandtia nassauensis DSM 44728

Class: Carbohydrate biosynthesis. Proteins placed by automatic annotation (unreviewed entries).

Member: phosphoenolpyruvate carboxykinase (GTP) (EC 4.1.1.32). Genes: pckG (Snas_0731, D3Q744)
  oxaloacetate + GTP = phosphoenolpyruvate + GDP + CO2 [RHEA:10388]
Member: fructose-bisphosphatase (EC 3.1.3.11). Genes: Snas_1134 (D3QB27)
  beta-D-fructose 1,6-bisphosphate + H2O = beta-D-fructose 6-phosphate + phosphate [RHEA:11064]
Member: triose-phosphate isomerase (EC 5.3.1.1). Genes: tpiA (Snas_2981, D3Q9H3)
  D-glyceraldehyde 3-phosphate = dihydroxyacetone phosphate [RHEA:18585]
